7,8-dihydroneopterin triphosphate biosynthesis in Streptomyces curacoi

Class: Cofactor biosynthesis. Proteins placed by automatic annotation (unreviewed entries).

Sub-pathway: 7,8-dihydroneopterin triphosphate from GTP
Step 1 of 1: GTP cyclohydrolase I (EC 3.5.4.16). Genes: folE (AQI70_09405, A0A117PHA6)
  GTP + H2O = 7,8-dihydroneopterin 3'-triphosphate + formate + H(+) [RHEA:17473]
